One subsystem of AGORA2 Paenibacillus senegalimassiliensis CCUG 69869, a genome-scale metabolic model of Paenibacillus senegalimassiliensis CCUG 69869, version 2.01: 9 reactions and 7 genes.
Reactions are grouped by the subsystem they have in other AGORA2 strains.

- 2 Acetyl-CoA <=> Acetoacetyl-CoA + CoA in the cytoplasm. Acetyl Coenzyme A C-Acetyltransferase (EC 2.3.1.9), encoded by BN3279_RS22005 or BN3279_RS22005. Rhea 21039; KEGG R00238; MetaNetX MNXR95194.
- chorismate + L-glutamine => anthranilate + L-glutamate + H+ + Pyruvate in the cytoplasm. anthranilate synthase (EC 4.1.3.27), encoded by BN3279_RS17635. MetaNetX MNXR32743.
- anthranilate + 5-Phospho-alpha-D-ribose 1-diphosphate => Diphosphate + N-(5-Phospho-D-ribosyl)anthranilate in the cytoplasm. anthranilate phosphoribosyltransferase (EC 2.4.2.18), encoded by BN3279_RS17640. MetaNetX MNXR68365.
- N-(5-Phospho-D-ribosyl)anthranilate <=> 1-(2-Carboxyphenylamino)-1-deoxy-D-ribulose 5-phosphate in the cytoplasm. phosphoribosylanthranilate isomerase (EC 5.3.1.24), encoded by BN3279_RS17650. MetaNetX MNXR4422.
- 1-(2-Carboxyphenylamino)-1-deoxy-D-ribulose 5-phosphate + H+ => C-(3-Indolyl)-glycerol 3-phosphate + CO2 + H2O in the cytoplasm. indole-3-glycerol-phosphate synthase (EC 4.1.1.48), encoded by BN3279_RS17645. MetaNetX MNXR3091.
- C-(3-Indolyl)-glycerol 3-phosphate + L-serine => Glyceraldehyde 3-phosphate + H2O + L-tryptophan in the cytoplasm. tryptophan synthase (indoleglycerol phosphate) (EC 4.2.1.20), encoded by BN3279_RS17660 and BN3279_RS17655. MetaNetX MNXR7565.
- C-(3-Indolyl)-glycerol 3-phosphate <=> Glyceraldehyde 3-phosphate + Indole in the cytoplasm. (1S,2R)-1-C-(indol-3-yl)glycerol 3-phosphate (EC 4.2.1.20), encoded by BN3279_RS17655 and BN3279_RS17660. MetaNetX MNXR9546.
- Indole + L-serine => H2O + L-tryptophan in the cytoplasm. tryptophan synthase (indole) (EC 4.2.1.122, 4.2.1.20), encoded by BN3279_RS17655 and BN3279_RS17660.
- chorismate + Ammonium => anthranilate + H2O + H+ + Pyruvate in the cytoplasm. anthranilate synthase 2 (EC 4.1.3.27), encoded by BN3279_RS17635. MetaNetX MNXR81688.

Subsystem: Tryptophan metabolism